Regulon: ORUFI03G34060 targets (part 4 of 7)
Species: Oryza rufipogon
Database: PlantRegMap
Method: promoter scan with the factor's binding motif, no further support

Genes with the motif in their promoter, continued:
ORUFI04G04250, ORUFI11G18300, ORUFI05G09580, ORUFI08G22200, ORUFI03G11030, ORUFI08G04090, ORUFI09G10700, ORUFI01G21590, ORUFI01G27650, ORUFI12G21180, ORUFI04G20810, ORUFI02G33950, ORUFI08G08550, ORUFI12G01650, ORUFI05G05110, ORUFI02G06180, ORUFI10G06780, ORUFI01G31360, ORUFI05G29140, ORUFI12G08560, ORUFI01G44960, ORUFI08G09600, ORUFI05G25680, ORUFI06G14490, ORUFI01G43100,
ORUFI11G17710, ORUFI08G11580, ORUFI12G14450, ORUFI04G24800, ORUFI08G14900, ORUFI05G11170, ORUFI03G06210, ORUFI02G04570, ORUFI01G02790, ORUFI06G18330, ORUFI07G00030, ORUFI09G18320, ORUFI05G30040, ORUFI09G14450, ORUFI03G01740, ORUFI08G24580, ORUFI01G30330, ORUFI09G19170, ORUFI05G09410, ORUFI04G21350, ORUFI03G14050, ORUFI06G20390, ORUFI03G30530, ORUFI06G01360, ORUFI10G16170,
ORUFI03G36660, ORUFI09G08150, ORUFI06G00480, ORUFI01G47510, ORUFI05G13880, ORUFI02G16220, ORUFI03G38130, ORUFI01G09910, ORUFI10G20410, ORUFI11G15910, ORUFI07G26510, ORUFI01G43430, ORUFI02G09300, ORUFI01G23800, ORUFI08G07780, ORUFI03G43550, ORUFI06G21620, ORUFI12G02350, ORUFI08G05850, ORUFI09G14390, ORUFI02G04540, ORUFI10G10850, ORUFI05G26710, ORUFI05G21550, ORUFI03G20990,
ORUFI09G10070, ORUFI10G04550, ORUFI11G03390, ORUFI09G20660, ORUFI06G17610, ORUFI09G05830, ORUFI08G09720, ORUFI01G16960, ORUFI07G00880, ORUFI01G29840, ORUFI04G30880, ORUFI02G05060, ORUFI10G16530, ORUFI06G12560, ORUFI08G18080, ORUFI02G07910, ORUFI11G09020, ORUFI07G25980, ORUFI09G05120, ORUFI03G13220, ORUFI02G10400, ORUFI03G08210, EPlORUG00000000904, ORUFI06G24550, ORUFI08G22140,
ORUFI05G25550, ORUFI04G06470, ORUFI07G09080, ORUFI11G18860, ORUFI05G20430, ORUFI06G09710, ORUFI01G27860, ORUFI03G08130, ORUFI06G24330, ORUFI03G12530, ORUFI01G06880, ORUFI01G16400, ORUFI06G03010, ORUFI07G17160, ORUFI04G09550, ORUFI09G20270, ORUFI03G09550, ORUFI04G17090, ORUFI05G28780, ORUFI03G08350, ORUFI07G24290, ORUFI03G19940, ORUFI11G13600, ORUFI04G14910, ORUFI02G30060,
ORUFI05G23670, ORUFI01G34800, ORUFI02G39610, ORUFI12G06740, ORUFI05G17950, ORUFI01G16480, ORUFI02G26600, ORUFI02G13420, ORUFI10G00040, ORUFI03G36220, EPlORUG00000001053, ORUFI05G22390, ORUFI02G36450, ORUFI10G09790, EPlORUG00000000643, ORUFI02G21530, ORUFI12G03420, ORUFI02G12730, ORUFI03G38140, ORUFI10G16240, ORUFI02G14700, ORUFI11G06180, ORUFI06G24590, ORUFI04G06130, ORUFI07G04660,
ORUFI01G19440, ORUFI04G15910, EPlORUG00000000257, ORUFI05G17050, ORUFI12G17220, ORUFI11G00920, ORUFI01G27040, ORUFI07G16250, ORUFI12G16210, ORUFI05G14200, ORUFI05G16710, ORUFI06G16350, ORUFI07G28370, ORUFI01G35480, ORUFI03G19840, ORUFI03G22070, ORUFI03G35250, ORUFI11G14710, ORUFI01G00090, ORUFI08G07380, ORUFI09G18800, ORUFI01G26720, ORUFI09G21990, ORUFI12G08890, ORUFI06G03160,
ORUFI08G08930, ORUFI10G16300, ORUFI07G25490, ORUFI06G01110, ORUFI07G16570, ORUFI12G02800, ORUFI05G19790, ORUFI01G07130, ORUFI05G06980, ORUFI12G16300, ORUFI06G04780, ORUFI06G03840, ORUFI11G08140, ORUFI07G19990, ORUFI04G29670, EPlORUG00000002601, ORUFI10G02910, ORUFI05G12220, ORUFI09G15610, ORUFI01G35460, ORUFI05G08720, ORUFI07G14900, ORUFI04G24650, ORUFI01G22350, ORUFI06G04570,
ORUFI01G15820, ORUFI07G12510, ORUFI05G06810, ORUFI07G06400, ORUFI04G32040, ORUFI12G14690, ORUFI11G08560, ORUFI02G17080, ORUFI07G18270, ORUFI07G04450, ORUFI02G29930, ORUFI09G17610, ORUFI07G19070, ORUFI03G02060, ORUFI08G04260, ORUFI07G11700, ORUFI06G01090, ORUFI12G20580, ORUFI08G19230, ORUFI08G17210, ORUFI03G10080, ORUFI06G24210, ORUFI12G21200, ORUFI01G12100, ORUFI09G07490,
ORUFI09G16710, ORUFI05G14870, ORUFI03G18730, ORUFI08G15020, ORUFI08G02260, ORUFI10G19420, ORUFI10G15830, ORUFI01G28560, ORUFI01G14780, ORUFI03G08610, ORUFI03G20350, ORUFI08G18120, ORUFI01G35920, ORUFI08G01490, ORUFI12G03810, ORUFI05G08810, ORUFI11G00080, EPlORUG00000002647, ORUFI01G30690, ORUFI05G23710, ORUFI07G07650, ORUFI03G10870, ORUFI08G18110, ORUFI02G37580, ORUFI03G22960,
ORUFI08G25930, EPlORUG00000000317, ORUFI02G31140, ORUFI06G02170, ORUFI03G36010, ORUFI03G00180, ORUFI06G09670, ORUFI07G26150, ORUFI02G24610, ORUFI05G09560, ORUFI02G29550, ORUFI10G18630, ORUFI09G20840, ORUFI06G09620, ORUFI05G16220, ORUFI05G21880, ORUFI02G14730, ORUFI09G13120, ORUFI09G09300, ORUFI04G10980, ORUFI08G14700, ORUFI01G11120, ORUFI02G05020, ORUFI09G11060, ORUFI01G43130,
ORUFI12G16510, ORUFI10G12240, ORUFI12G17840, ORUFI06G26410, ORUFI01G23530, ORUFI03G24950, ORUFI05G15860, ORUFI01G44320, ORUFI03G25050, EPlORUG00000003140, ORUFI07G25200, ORUFI01G22980, ORUFI04G32030, ORUFI06G10510, ORUFI07G27880, ORUFI07G00580, ORUFI08G21030, ORUFI05G06630, ORUFI03G41240, ORUFI03G07110, ORUFI04G09310, ORUFI04G06410, ORUFI04G05740, ORUFI02G13730, ORUFI02G03060,
ORUFI07G21450, ORUFI04G23290, ORUFI07G13030, ORUFI11G05570, ORUFI12G09520, ORUFI06G09230, ORUFI08G16980, ORUFI05G15250, ORUFI10G08480, ORUFI06G12440, ORUFI06G10420, ORUFI12G21550, ORUFI12G06660, ORUFI04G18070, ORUFI12G18980, ORUFI05G20280, ORUFI02G00450, ORUFI11G13620, ORUFI09G15270, ORUFI07G17180, ORUFI02G29030, ORUFI06G09930, ORUFI08G13640, ORUFI05G03380, ORUFI01G10440,
EPlORUG00000000315, ORUFI03G11500, ORUFI03G38990, ORUFI11G22920, ORUFI02G38440, ORUFI10G18140, ORUFI05G10600, ORUFI04G30770, ORUFI01G28570, ORUFI01G25230, ORUFI12G22410, ORUFI11G19830, ORUFI01G42210, ORUFI10G15180, ORUFI01G43400, ORUFI01G24290, ORUFI11G03940, ORUFI01G07120, ORUFI05G18420, ORUFI05G02740, ORUFI06G07260, ORUFI01G15470, ORUFI07G22100, ORUFI09G14850, ORUFI03G19970,
ORUFI05G29080, ORUFI02G27430, ORUFI02G39130, ORUFI05G04600, ORUFI05G21960, ORUFI01G07990, ORUFI06G15090, ORUFI08G22050, ORUFI03G30990, ORUFI08G07880, ORUFI02G13920, ORUFI08G17220, ORUFI05G13280, ORUFI03G42240, ORUFI08G24390, ORUFI12G06150, ORUFI06G16810, ORUFI11G10000, ORUFI04G08520, ORUFI12G05330, ORUFI05G15130, ORUFI04G25980, ORUFI09G13740, ORUFI01G05130, ORUFI07G03140,
ORUFI01G30130, ORUFI06G22200, ORUFI12G19960, ORUFI06G07800, ORUFI04G00360, ORUFI01G10480, ORUFI01G23820, ORUFI12G18330, ORUFI03G18320, ORUFI11G07950, ORUFI07G23320, ORUFI04G32260, ORUFI01G23140, ORUFI02G02740, ORUFI04G14780, ORUFI10G16950, ORUFI11G05060, ORUFI04G21200, ORUFI08G01470, ORUFI04G09660, ORUFI01G33010, ORUFI03G03520, ORUFI11G12870, ORUFI01G19720, ORUFI03G21410,
ORUFI11G23620, ORUFI02G29980, ORUFI02G35450, ORUFI10G11700, ORUFI05G03570, ORUFI04G14350, ORUFI04G02680, ORUFI09G04390, ORUFI05G13190, ORUFI06G03950, ORUFI04G07210, ORUFI12G00530, ORUFI04G18190, ORUFI09G21670, ORUFI09G11880, ORUFI04G31920, ORUFI03G35160, ORUFI06G23240, ORUFI03G37410, ORUFI08G06560, ORUFI02G27630, ORUFI01G23950, ORUFI08G09530, ORUFI04G19740, ORUFI06G05360,
ORUFI12G08020, ORUFI07G02340, ORUFI03G35080, ORUFI05G26430, ORUFI01G42560, ORUFI01G36290, ORUFI01G47420, ORUFI09G07800, ORUFI07G13120, ORUFI03G03130, ORUFI05G02730, ORUFI10G18720, ORUFI05G28580, ORUFI03G04700, ORUFI01G24350, ORUFI03G40780, ORUFI04G31020, ORUFI02G05790, ORUFI05G09020, ORUFI09G05080, ORUFI02G19450, ORUFI03G10570, ORUFI04G26110, ORUFI04G27540, ORUFI01G30890,
ORUFI02G33970, ORUFI05G20870, ORUFI01G29890, ORUFI07G16970, ORUFI03G23550, ORUFI07G14070, ORUFI03G17770, ORUFI03G22080, ORUFI04G21020, ORUFI08G12990, ORUFI01G30990, ORUFI01G12340, ORUFI12G22070, ORUFI03G06620, ORUFI10G08690, ORUFI11G19440, ORUFI07G13250, ORUFI07G02240, ORUFI06G01850, EPlORUG00000000039, ORUFI02G37320, ORUFI01G48850, ORUFI02G36180, ORUFI11G11550, ORUFI05G04120,
ORUFI06G25290, ORUFI05G29040, ORUFI09G07960, ORUFI09G19490, ORUFI08G07490, ORUFI02G05310, ORUFI08G10800, ORUFI07G26490, ORUFI02G35490, ORUFI06G03610, ORUFI06G19520, EPlORUG00000003211, ORUFI08G04420, ORUFI09G11470, ORUFI02G13240, ORUFI11G12470, ORUFI01G32000, ORUFI12G12630, ORUFI04G10060, ORUFI12G14940, ORUFI03G02110, ORUFI10G16460, ORUFI03G38510, ORUFI01G41600, ORUFI05G22040,
ORUFI12G02470, ORUFI03G35200, ORUFI01G06600, ORUFI09G22000, ORUFI01G11900, ORUFI04G27530, ORUFI06G03410, ORUFI03G15460, ORUFI12G05570, ORUFI01G19490, ORUFI11G13340, ORUFI07G19120, ORUFI10G21000, ORUFI09G19100, ORUFI02G09020, ORUFI02G03340, ORUFI02G34340, ORUFI08G16620, ORUFI03G14620, ORUFI04G28990, ORUFI11G15670, ORUFI10G19190, ORUFI09G17660, ORUFI03G14220, ORUFI03G22680,
ORUFI01G15140, ORUFI03G28570, ORUFI02G06670, ORUFI02G37860, ORUFI10G17740, ORUFI01G23680, ORUFI09G21420, ORUFI09G19550, ORUFI07G26480, ORUFI06G04210, ORUFI04G30870, ORUFI06G05380, ORUFI02G01470, ORUFI05G17560, ORUFI07G24220, ORUFI05G25670, ORUFI11G18000, ORUFI12G05620, ORUFI08G00440, ORUFI08G16760, ORUFI04G12790, ORUFI03G15500, ORUFI04G12290, ORUFI08G09580, ORUFI09G04680,
ORUFI07G23900, ORUFI03G16620, ORUFI07G12420, ORUFI12G12890, ORUFI07G11930, ORUFI02G17020, ORUFI12G00780, ORUFI01G17360, ORUFI02G23580, ORUFI03G31360, ORUFI07G20240, ORUFI04G18770, ORUFI01G33440, ORUFI10G04840, ORUFI02G08940, ORUFI06G08300, ORUFI03G21800, ORUFI11G04130, ORUFI03G13650, ORUFI04G17690, ORUFI01G22840, ORUFI12G09490, ORUFI10G17650, ORUFI05G19270, ORUFI01G37100,
ORUFI10G03730, ORUFI09G17440, ORUFI02G17120, ORUFI04G04300, ORUFI01G30400, ORUFI09G00850, ORUFI03G25280, ORUFI02G36770, ORUFI01G06150, ORUFI01G29060, ORUFI09G18560, ORUFI03G25230, ORUFI04G06000, ORUFI01G39650, ORUFI04G23350, ORUFI02G28040, ORUFI04G28120, ORUFI04G11780, ORUFI10G06180, ORUFI10G20090, ORUFI09G06420, ORUFI01G29410, ORUFI09G11160, ORUFI06G28050, ORUFI06G26910,
ORUFI01G06220, ORUFI10G20720, ORUFI06G20170, ORUFI11G19100, EPlORUG00000001119, ORUFI04G30730, ORUFI11G15980, ORUFI12G18000, ORUFI11G10950, ORUFI04G31030, ORUFI01G30030, ORUFI05G25150, ORUFI07G00200, ORUFI03G01010, ORUFI05G10220, ORUFI06G26670, ORUFI02G30710, ORUFI05G10480, ORUFI02G04150, ORUFI11G15240, ORUFI09G15340, ORUFI04G20390, EPlORUG00000000891, ORUFI12G00060, ORUFI09G20090,
ORUFI03G21630, ORUFI04G05380, ORUFI01G45650, ORUFI03G08120, ORUFI12G17510, ORUFI04G22630, ORUFI05G14410, ORUFI02G22820, ORUFI06G28500, ORUFI11G12510, ORUFI07G25290, ORUFI02G24560, ORUFI03G43150, ORUFI03G33970, ORUFI04G17510, ORUFI12G14750, ORUFI03G42840, ORUFI04G03140, ORUFI07G19950, ORUFI01G40580, ORUFI03G00760, ORUFI02G21580, ORUFI09G07790, EPlORUG00000000482, EPlORUG00000002446,
ORUFI12G15020, ORUFI10G18040, ORUFI03G07330, ORUFI03G34430, ORUFI06G15470, ORUFI01G44780, ORUFI03G28950, ORUFI10G09850, ORUFI03G04800, ORUFI01G42870, EPlORUG00000003151, ORUFI09G01730, ORUFI12G01430, ORUFI09G10990, ORUFI04G08910, ORUFI09G01290, ORUFI05G16470, ORUFI06G22910, ORUFI10G11220, ORUFI02G23170, ORUFI07G24100, ORUFI08G00920, ORUFI11G00550, ORUFI03G21030, ORUFI04G12900,
ORUFI10G19060, EPlORUG00000000855, ORUFI02G29710, ORUFI06G13010, ORUFI02G36780, ORUFI12G09310, ORUFI10G13270, ORUFI01G04350, ORUFI10G17290, ORUFI02G07810, ORUFI08G17010, ORUFI02G39960, ORUFI06G15170, ORUFI11G18260, EPlORUG00000002526, ORUFI07G18190, ORUFI06G16680, EPlORUG00000000885, ORUFI07G04810, ORUFI06G06800, ORUFI02G25430, ORUFI12G02000, ORUFI01G36210, ORUFI08G06740, ORUFI06G10260,
ORUFI03G25660, ORUFI03G41090, ORUFI05G07740, ORUFI01G30410, ORUFI01G48400, ORUFI01G08420, ORUFI03G37580, ORUFI03G00650, ORUFI09G00910, ORUFI05G23930, ORUFI04G27620, ORUFI06G21000, ORUFI07G19320, ORUFI09G18010, ORUFI03G41640, ORUFI02G16780, ORUFI01G44820, ORUFI06G00610, ORUFI11G00130, ORUFI03G01240, ORUFI08G21310, ORUFI04G19890, ORUFI11G02100, ORUFI09G16780, ORUFI05G04790,
ORUFI06G04410, ORUFI05G25020, ORUFI02G11570, ORUFI11G19220, ORUFI03G29630, ORUFI01G34150, ORUFI02G19810, ORUFI08G11540, ORUFI01G19710, ORUFI01G28000, ORUFI06G10140, ORUFI03G13480, ORUFI05G11200, ORUFI03G18650, ORUFI10G19210, ORUFI05G28170, ORUFI03G05300, ORUFI03G39960, ORUFI11G05730, ORUFI12G11220, ORUFI03G27920, ORUFI08G08310, ORUFI07G10740, ORUFI06G18640, ORUFI04G22230,
ORUFI01G48920, ORUFI01G06470, ORUFI02G29910, ORUFI03G27810, ORUFI11G04790, ORUFI03G13420, ORUFI12G20740, ORUFI03G20130, ORUFI05G25460, ORUFI09G18440, ORUFI03G40000, ORUFI06G01080, ORUFI04G20380, ORUFI03G05020, ORUFI01G07350, ORUFI03G25190, ORUFI01G25290, ORUFI05G23970, ORUFI01G35160, ORUFI01G13480, ORUFI11G06070, ORUFI02G30970, ORUFI03G18760, ORUFI04G14000, ORUFI06G29150,
ORUFI08G23690, ORUFI08G22600, ORUFI08G06550, ORUFI04G27650, ORUFI10G17160, ORUFI10G10980, ORUFI04G20480, ORUFI08G05760, ORUFI07G12650, ORUFI01G06230, EPlORUG00000000543, ORUFI02G07800, ORUFI02G26520, ORUFI01G34940, ORUFI07G21310, ORUFI08G04060, ORUFI03G16650, ORUFI08G08910, ORUFI07G06040, ORUFI06G15450, ORUFI10G08360, ORUFI11G21390, ORUFI01G29930, ORUFI03G02640, ORUFI08G19860,
ORUFI11G03430, ORUFI03G00940, ORUFI06G30060, EPlORUG00000000321, ORUFI02G13700, ORUFI05G08710, ORUFI02G29520, ORUFI07G07780, ORUFI08G24380, ORUFI06G13430, ORUFI08G06810, ORUFI04G31000, ORUFI09G18140, ORUFI11G10500, ORUFI05G06270, ORUFI09G19870, ORUFI07G20930, ORUFI02G11870, ORUFI06G06370, ORUFI07G00460, ORUFI10G11900, EPlORUG00000002773, ORUFI11G01340, ORUFI02G02010, ORUFI09G14060,
ORUFI07G07450, ORUFI03G08600, ORUFI02G16610, ORUFI03G31830, ORUFI01G08380, ORUFI12G21430, ORUFI04G17380, ORUFI02G23800, ORUFI03G04410, ORUFI03G16860, ORUFI01G13330, EPlORUG00000001893, ORUFI06G19580, ORUFI03G28940, ORUFI05G04220, ORUFI07G18420, ORUFI08G11150, ORUFI12G06130, ORUFI09G11800, ORUFI04G11830, ORUFI08G12930, ORUFI05G08830, ORUFI07G14650, ORUFI02G13290, ORUFI09G03230,
ORUFI12G18950, ORUFI06G23140, ORUFI01G33400, ORUFI09G10510, ORUFI06G11030, ORUFI10G00680, ORUFI06G03040, ORUFI11G19710, ORUFI05G26510, ORUFI02G31180, ORUFI06G08370, ORUFI03G01680, ORUFI09G02910, ORUFI04G21890, EPlORUG00000000070, ORUFI07G15120, ORUFI06G26210, ORUFI05G03200, EPlORUG00000003122, ORUFI06G21040, ORUFI04G13200, ORUFI01G20730, ORUFI01G40980, ORUFI01G37600, ORUFI02G07390,
ORUFI12G15670, ORUFI09G16750, ORUFI01G11300, ORUFI06G21480, ORUFI01G21420, ORUFI03G07370, ORUFI07G23050, ORUFI02G37530, ORUFI06G28380, ORUFI03G07730, EPlORUG00000001536, ORUFI02G08730, ORUFI01G13390, ORUFI01G00050, ORUFI01G04590, ORUFI04G16610, ORUFI05G27510, ORUFI02G37800, ORUFI07G13010, ORUFI03G17570, ORUFI06G22900, ORUFI09G05090, ORUFI07G02580, ORUFI11G24670, ORUFI04G21580,
ORUFI10G07740, ORUFI09G10870, ORUFI10G00420, EPlORUG00000000888, ORUFI08G07750, ORUFI06G16000, ORUFI03G36460, EPlORUG00000001890, ORUFI07G05330, ORUFI09G04010, ORUFI07G12350, ORUFI08G09440, ORUFI01G03640, ORUFI04G07640, ORUFI06G18670, ORUFI03G08420, ORUFI09G15850, ORUFI04G00050, ORUFI01G19030, ORUFI03G34470, ORUFI05G26810, ORUFI04G16940, EPlORUG00000000254, ORUFI11G17880, ORUFI01G14900,
ORUFI02G30450, ORUFI02G37710, ORUFI01G23700, ORUFI02G18450, ORUFI07G12340, ORUFI09G04820, ORUFI07G11310, ORUFI10G07050, ORUFI12G22220, ORUFI03G33640, ORUFI12G13590, ORUFI02G39030, ORUFI09G10370, ORUFI04G22730, ORUFI11G21980, ORUFI06G11740, ORUFI08G22950, EPlORUG00000001358, ORUFI08G26380, ORUFI08G18190, ORUFI02G27290, ORUFI04G25130, EPlORUG00000001382, ORUFI05G13590, ORUFI11G08820,
ORUFI08G10520, ORUFI06G10130, ORUFI04G21660, ORUFI03G19070, ORUFI01G29430, ORUFI01G31770, ORUFI06G08240, ORUFI09G17310, ORUFI05G28770, ORUFI02G08240, ORUFI12G06390, EPlORUG00000002956, ORUFI02G30850, ORUFI05G16160, ORUFI02G39710, ORUFI05G20460, ORUFI02G07610, ORUFI09G14830, ORUFI10G20240, EPlORUG00000002630, ORUFI06G00820, ORUFI01G02190, ORUFI04G25160, ORUFI03G00740, ORUFI06G26780,
ORUFI12G21400, ORUFI01G24920, ORUFI04G20460, ORUFI05G09100, ORUFI01G12120, ORUFI11G24360, ORUFI08G18800, ORUFI02G06390, ORUFI08G23150, ORUFI02G39920, ORUFI11G12740, ORUFI01G21890, ORUFI02G03310, ORUFI04G17570, ORUFI09G17770, ORUFI12G01160, ORUFI04G18890, ORUFI01G23490, ORUFI06G07030, ORUFI02G19440, ORUFI05G06040, ORUFI11G19160, ORUFI03G22620, ORUFI03G28230, ORUFI02G11430,
ORUFI04G20230, ORUFI06G09580, EPlORUG00000000076, ORUFI08G07550, ORUFI03G00120, ORUFI11G10720, ORUFI03G32970, ORUFI01G28930, ORUFI10G00640, ORUFI07G18160, ORUFI02G21640, ORUFI12G19140, ORUFI08G26550, ORUFI05G03690, ORUFI03G21780, ORUFI04G17810, ORUFI10G16230, ORUFI04G31990, ORUFI03G01450, ORUFI08G08850, ORUFI03G39530, ORUFI06G02860, ORUFI04G19650, ORUFI07G16080, ORUFI04G11680,
ORUFI01G16760, ORUFI06G09830, ORUFI03G20410, ORUFI08G18400, ORUFI02G08020, ORUFI11G12380, ORUFI01G29160, ORUFI12G14530, ORUFI08G12750, ORUFI01G00440, ORUFI07G24070, ORUFI08G05790, ORUFI04G10690, ORUFI03G04930, ORUFI01G30700, ORUFI05G00020, ORUFI03G17540, ORUFI10G10410, ORUFI11G10570, ORUFI01G00460, ORUFI07G24830, ORUFI03G16910, EPlORUG00000002688, ORUFI03G34950, ORUFI06G21870,
ORUFI05G11470, ORUFI04G31080, ORUFI10G01870, ORUFI12G12550, ORUFI01G48830, ORUFI02G40190, ORUFI08G13820, ORUFI11G02320, ORUFI03G19960, ORUFI11G13810, ORUFI11G07100, ORUFI04G09390, ORUFI03G18210, ORUFI06G14930, ORUFI02G32910, ORUFI03G02300, ORUFI02G38130, ORUFI07G14020, ORUFI07G19650, ORUFI01G30110, ORUFI02G19750, ORUFI07G07970, ORUFI12G15860, ORUFI04G23810, ORUFI01G28220,
ORUFI08G20810, ORUFI03G12220, ORUFI07G07850, ORUFI11G06910, ORUFI12G13440, ORUFI07G06960, ORUFI05G12350, ORUFI07G09420, ORUFI02G34250, ORUFI03G23060, ORUFI12G19970, ORUFI01G28500, ORUFI03G28140, ORUFI11G08120, ORUFI02G25880, ORUFI02G11500, ORUFI11G19880, ORUFI07G18440, ORUFI01G08490, ORUFI06G01640, ORUFI11G17630, ORUFI09G10290, ORUFI02G21350, ORUFI03G30860, ORUFI02G09690,
ORUFI03G37690, ORUFI11G20590, ORUFI08G12300, ORUFI12G21820, ORUFI05G08790, ORUFI07G05220, ORUFI02G09000, ORUFI05G08890, ORUFI01G37900, ORUFI01G40340, ORUFI01G11100, ORUFI02G29870, ORUFI11G18240, ORUFI01G12720, EPlORUG00000001632, ORUFI03G17390, ORUFI01G06330, ORUFI12G13820, ORUFI08G09860, ORUFI11G22250, ORUFI01G11830, ORUFI03G04620, ORUFI12G04610, ORUFI08G11510, ORUFI09G14910,
ORUFI03G13710, ORUFI01G36040, ORUFI11G22820, ORUFI05G06890, ORUFI07G02520, ORUFI12G00210, ORUFI09G04150, ORUFI12G12190, ORUFI06G02280, ORUFI03G18030, ORUFI08G03910, ORUFI09G00970, ORUFI12G14740, ORUFI10G20850, ORUFI02G13100, ORUFI02G22600, ORUFI04G16510, ORUFI10G00230, ORUFI01G09010, ORUFI06G05590, ORUFI07G02880, ORUFI10G03050, ORUFI07G00760, ORUFI01G43970, ORUFI09G14730,
ORUFI03G24890, ORUFI05G06830, ORUFI01G23000, ORUFI11G09470, ORUFI10G16900, ORUFI05G02810, ORUFI12G01970, ORUFI01G36980, ORUFI03G38590, ORUFI09G07860, ORUFI07G28230, ORUFI01G06380, ORUFI01G46680, ORUFI07G26610, ORUFI01G24830, ORUFI11G08580, ORUFI01G15560, ORUFI12G07220, ORUFI10G09140, ORUFI02G29580, EPlORUG00000003015, ORUFI05G16450, ORUFI03G20690, ORUFI12G03800, ORUFI01G05050,
ORUFI07G21660, ORUFI10G14840, ORUFI07G11200, ORUFI12G11380, ORUFI07G18660, EPlORUG00000000847, ORUFI05G24500, ORUFI09G00690, ORUFI01G14870, ORUFI03G39020, ORUFI02G27060, ORUFI11G25370, ORUFI04G12080, ORUFI05G13270, ORUFI06G27970, ORUFI06G29940, ORUFI01G25880, ORUFI03G37340, ORUFI03G24540, ORUFI12G14440, ORUFI12G17950, ORUFI03G25610, ORUFI06G10900, ORUFI12G20380, ORUFI09G12860,
ORUFI05G05170, ORUFI04G04940, ORUFI06G09920, EPlORUG00000002516, ORUFI03G21110, ORUFI02G36050, ORUFI11G10860, ORUFI03G18260, ORUFI03G11830, ORUFI01G29580, ORUFI11G14230, ORUFI03G02320, ORUFI03G42040, ORUFI12G05500, ORUFI05G00620, ORUFI06G07910, ORUFI03G35180, ORUFI03G20400, ORUFI01G46360, ORUFI05G14470, ORUFI01G44410, ORUFI05G23540, ORUFI04G18960, ORUFI05G04410, ORUFI02G32330,
ORUFI11G15200, ORUFI08G06010, ORUFI09G12810, ORUFI06G03900, ORUFI01G00720, ORUFI05G17240, ORUFI02G33800, ORUFI01G00210, ORUFI06G27400, ORUFI05G01170, ORUFI03G32560, ORUFI01G08440, ORUFI05G08290, ORUFI04G09380, ORUFI03G02280, ORUFI09G11080, ORUFI07G03360, ORUFI05G07080, ORUFI06G11430, ORUFI04G18810, ORUFI05G19370, ORUFI04G11120, EPlORUG00000002892, ORUFI06G25520, ORUFI02G04300,
ORUFI09G02180, ORUFI06G11630, ORUFI07G08510, ORUFI10G17110, ORUFI02G13030, ORUFI04G31830, ORUFI03G31720, ORUFI01G37920, ORUFI09G07600, ORUFI05G00810, ORUFI04G04260, ORUFI06G17800, ORUFI07G20350, ORUFI03G07500, ORUFI11G06530, ORUFI03G08260, ORUFI06G20290, ORUFI01G18990, ORUFI07G12970, ORUFI01G30020, ORUFI07G00510, ORUFI10G16990, ORUFI05G20890, ORUFI09G10950, ORUFI04G31210,
ORUFI01G16670, ORUFI03G23890, ORUFI03G27540, ORUFI04G12870, ORUFI12G21460, ORUFI09G00660, ORUFI08G06580, ORUFI04G12050, ORUFI08G00180, ORUFI08G18280, ORUFI03G33210, ORUFI03G18190, ORUFI06G09060, ORUFI08G14110, ORUFI03G08430, ORUFI06G24850, ORUFI05G00440, ORUFI05G30230, ORUFI01G06920, ORUFI04G03210, ORUFI03G10780, ORUFI07G16470, ORUFI05G18520, ORUFI05G11660, ORUFI09G11310,
ORUFI10G14140, ORUFI03G12700, ORUFI08G10190, ORUFI02G24810, ORUFI03G18940, ORUFI01G27240, ORUFI01G13860, ORUFI10G16660, ORUFI04G09970, ORUFI12G13220, ORUFI10G02130, ORUFI03G30170, ORUFI01G13770, ORUFI03G02360, ORUFI04G26080, ORUFI09G01300, ORUFI04G19830, ORUFI05G07450, ORUFI02G26550, ORUFI08G06720, ORUFI10G15380, ORUFI03G12370, ORUFI07G25740, ORUFI03G05780, ORUFI02G06110,
ORUFI08G17490, ORUFI05G10420, ORUFI05G16730, ORUFI10G11390, ORUFI10G20790, ORUFI09G12590, ORUFI05G01300, ORUFI03G08520, ORUFI04G13970, ORUFI08G05020, ORUFI05G25170, ORUFI01G22080, ORUFI12G12290, ORUFI12G09010, ORUFI05G16560, ORUFI01G39630, ORUFI07G02030, ORUFI01G15550, ORUFI05G17310, ORUFI04G22220, ORUFI02G25470, ORUFI08G02410, ORUFI12G05520, ORUFI09G12330, ORUFI01G15170,
ORUFI10G19330, EPlORUG00000000551, ORUFI05G07260, ORUFI05G17690, ORUFI01G29760, ORUFI12G19710, ORUFI10G17370, ORUFI12G17470, EPlORUG00000000340, ORUFI03G13560, ORUFI03G02120, ORUFI05G04080, ORUFI06G27200, ORUFI03G22980, ORUFI01G28580, ORUFI02G08890, ORUFI11G16120, ORUFI05G17740, ORUFI03G18020, ORUFI04G18230, ORUFI02G28950, ORUFI12G20040, ORUFI03G14950, ORUFI12G22240, EPlORUG00000000051,
ORUFI03G04320, ORUFI06G04860, ORUFI10G03660, ORUFI07G00870, ORUFI12G18370, ORUFI09G08740, ORUFI03G27890, ORUFI01G06750, ORUFI01G32560, ORUFI10G04080, ORUFI04G19370, ORUFI12G00410, ORUFI06G19950, ORUFI03G27240, ORUFI08G14540, ORUFI01G37290, ORUFI03G21870, ORUFI11G02860, ORUFI12G07600, ORUFI08G15360, ORUFI03G42330, ORUFI04G00680, ORUFI05G21570, ORUFI12G12670, ORUFI07G16980,
ORUFI09G11070, ORUFI04G31940, ORUFI09G20990, ORUFI03G08480, ORUFI03G24340, ORUFI11G23540, ORUFI01G20820, ORUFI03G41710, ORUFI02G30290, ORUFI02G16100, ORUFI12G19520, ORUFI08G17630, ORUFI02G20470, ORUFI03G11930, ORUFI12G01490, ORUFI05G01400, ORUFI12G13480, ORUFI04G17920, ORUFI07G09850, ORUFI02G15350, ORUFI02G35820, ORUFI08G09690, ORUFI02G23080, ORUFI05G07640, ORUFI05G02780,
ORUFI04G00100, ORUFI02G12950, ORUFI06G00320, ORUFI02G17010, ORUFI12G15060, ORUFI01G06420, ORUFI04G03510, ORUFI02G27830, ORUFI06G29170, ORUFI06G26850, ORUFI04G00150, ORUFI04G16170, ORUFI07G17110, ORUFI08G13040, ORUFI09G01990, ORUFI01G00330, ORUFI07G16070, ORUFI01G48840, ORUFI05G17420, ORUFI01G21550, ORUFI02G31880, ORUFI05G18440, ORUFI10G07270, ORUFI01G36300, ORUFI08G06970,
ORUFI01G14940, ORUFI08G05360, ORUFI03G26410, ORUFI12G20270, ORUFI04G14750, ORUFI12G17030, ORUFI01G16020, ORUFI03G02080, ORUFI05G25230, ORUFI04G04880, ORUFI08G08800, ORUFI11G04210, ORUFI02G39460, ORUFI01G43770, ORUFI12G14720, ORUFI06G28370, ORUFI11G11090, ORUFI08G24400, ORUFI10G00180, ORUFI05G04870, ORUFI07G16580, ORUFI05G23870, ORUFI07G28000, ORUFI07G20790, ORUFI09G20800,
ORUFI01G37930, ORUFI02G03740, ORUFI06G00430, ORUFI06G28540, EPlORUG00000000156, ORUFI04G15220, ORUFI02G35320, ORUFI11G21550, ORUFI03G18470, ORUFI01G19910, ORUFI12G11110, ORUFI01G13120, ORUFI02G19200, ORUFI07G27460, ORUFI05G00590, ORUFI12G15820, ORUFI02G32130, ORUFI12G01010, ORUFI04G19030, ORUFI03G03500, ORUFI01G36060, ORUFI07G18700, ORUFI01G40940, ORUFI09G16220, ORUFI04G20360,
ORUFI11G12130, ORUFI04G06550, ORUFI12G07260, ORUFI09G01690, ORUFI01G06140, ORUFI06G15590, ORUFI01G27250, ORUFI02G37890, ORUFI03G38940, EPlORUG00000000301, ORUFI01G34560, ORUFI01G49200, ORUFI03G04060, ORUFI11G00200, ORUFI11G24630, ORUFI10G09260, ORUFI07G23490, ORUFI06G19410, ORUFI02G09900, ORUFI10G00340, ORUFI06G12420, ORUFI03G32680, ORUFI06G10080, ORUFI08G17980, ORUFI01G23200,
ORUFI11G11140, ORUFI09G12020, EPlORUG00000000264, ORUFI03G13920, ORUFI06G15280, ORUFI10G12300, ORUFI06G04840, ORUFI04G20010, ORUFI02G34540, ORUFI06G27070, EPlORUG00000000675, ORUFI09G04720, ORUFI04G31880, ORUFI10G07020, ORUFI09G11380, ORUFI08G07170, ORUFI08G08560, ORUFI09G12460, ORUFI11G02480, ORUFI01G20510, ORUFI03G07890, ORUFI07G11650, ORUFI02G07730, ORUFI01G33490, EPlORUG00000001878,
ORUFI08G09060, ORUFI01G11500, ORUFI01G34640, ORUFI03G12060, ORUFI06G28640, ORUFI12G15510, ORUFI01G26450, ORUFI02G19920, ORUFI06G24390, ORUFI11G22850, ORUFI11G08730, ORUFI02G34310, ORUFI04G04560, ORUFI04G30190, ORUFI05G20060, ORUFI02G32040, ORUFI07G08640, ORUFI05G18480, ORUFI01G37660, ORUFI04G24420, ORUFI03G38840, ORUFI08G12480, ORUFI04G24960, ORUFI07G01570, ORUFI05G18860,
ORUFI09G14250, ORUFI03G32550, ORUFI01G26380, ORUFI10G19070, ORUFI04G14930, ORUFI10G13970, ORUFI09G18940, ORUFI07G11560, ORUFI03G25590, ORUFI12G00240, ORUFI12G00760, ORUFI11G14500, ORUFI06G18130, ORUFI06G21190, ORUFI04G32640, ORUFI02G07840, ORUFI02G36440, ORUFI12G16020, ORUFI07G14810, ORUFI01G41080, ORUFI11G20120, ORUFI04G25800, ORUFI07G09840, ORUFI03G20150, ORUFI05G06840,
ORUFI03G15520, EPlORUG00000000181, ORUFI10G12160, ORUFI06G18300, ORUFI01G09770, ORUFI07G04740, ORUFI04G09990, ORUFI11G05110, ORUFI07G19160, ORUFI10G15330, ORUFI03G26950, ORUFI05G21420, ORUFI06G13080, ORUFI12G19640, EPlORUG00000000680, ORUFI10G18200, ORUFI08G04770, ORUFI07G26980, ORUFI03G03950, ORUFI09G02900, ORUFI02G25410, ORUFI05G18540, ORUFI01G37840, ORUFI08G01360, ORUFI04G20200,
ORUFI07G18710, ORUFI06G11650, ORUFI03G09530, ORUFI01G36720, ORUFI02G33890, ORUFI06G16340, ORUFI03G13080, ORUFI05G19840, ORUFI05G22060, ORUFI07G13800, ORUFI05G00870, ORUFI03G35310, ORUFI01G32430, ORUFI08G25400, ORUFI07G04370, ORUFI03G40860, ORUFI11G01370, ORUFI07G25070, ORUFI01G48470, ORUFI04G16620, ORUFI11G19230, ORUFI03G35220, ORUFI01G21440, ORUFI02G26210, ORUFI01G33090,
ORUFI01G21480, ORUFI11G06870, ORUFI01G38200, ORUFI11G04610, ORUFI10G06120, ORUFI01G22700, ORUFI01G04200, ORUFI08G08370, ORUFI10G12780, ORUFI06G19100, ORUFI01G07950, ORUFI09G10790, ORUFI06G23640, ORUFI07G14160, ORUFI05G29780, ORUFI01G43720, ORUFI01G04340, ORUFI02G36170, ORUFI03G25870, ORUFI03G14910, ORUFI01G38660, ORUFI11G11500, ORUFI08G01310, ORUFI03G02130, ORUFI07G05160,
ORUFI01G38320, ORUFI06G19210, ORUFI12G22420, ORUFI02G33520, ORUFI01G40640, EPlORUG00000000661, ORUFI05G09300, ORUFI04G27080, ORUFI08G05240, ORUFI12G15170, ORUFI08G18780, ORUFI01G14820, ORUFI05G09630, ORUFI03G02550, ORUFI02G08900, EPlORUG00000000259, ORUFI08G00030, ORUFI06G04180, ORUFI02G22280, ORUFI01G14330, ORUFI08G11160, ORUFI02G21680, ORUFI02G34470, ORUFI07G04300, ORUFI12G16060,
ORUFI08G23750, ORUFI12G04330, ORUFI01G35140, ORUFI01G40600, ORUFI01G44440, ORUFI03G41990, ORUFI06G20440, ORUFI12G15290, ORUFI08G01220, ORUFI07G26000, ORUFI09G14300, ORUFI09G05020, ORUFI11G19190, ORUFI10G13150, ORUFI02G30280, ORUFI06G15540, ORUFI03G08670, ORUFI01G30350, ORUFI01G17350, ORUFI10G09440, ORUFI02G39330, ORUFI06G15720, ORUFI04G13890, ORUFI05G21820, ORUFI03G26070,
ORUFI10G19220, ORUFI09G10590, ORUFI04G02730, ORUFI01G20880, ORUFI11G23580, ORUFI04G06160, ORUFI04G05720, ORUFI01G33850, ORUFI11G14040, ORUFI01G22890, ORUFI09G04130, ORUFI01G29870, ORUFI05G13160, ORUFI01G19860, ORUFI01G41410, ORUFI03G08200, ORUFI02G27750, ORUFI08G11810, ORUFI03G37200, ORUFI04G16410, ORUFI02G06230, ORUFI11G05450, ORUFI08G19900, ORUFI08G12410, ORUFI10G08630,
ORUFI10G03850, ORUFI02G29480, ORUFI02G32920, ORUFI12G09030, ORUFI01G41160, ORUFI05G27410, ORUFI04G28920, ORUFI03G19030, ORUFI05G14080, ORUFI06G04310, ORUFI05G18940, ORUFI02G39530, ORUFI07G21880, ORUFI05G05260, ORUFI06G11610, ORUFI02G09430, ORUFI02G32510, ORUFI11G14280, ORUFI10G17800, ORUFI01G33110, ORUFI05G12770, ORUFI07G03840, ORUFI12G10510, ORUFI01G19650, ORUFI03G30090
